Pyridoxal 5'-phosphate biosynthesis in Talaromyces stipitatus ATCC 10500

Class: Cofactor biosynthesis. Proteins placed by automatic annotation (unreviewed entries).

Member: pyridoxal 5'-phosphate synthase (glutamine hydrolyzing) (EC 4.3.3.6). Genes: TSTA_118780 (B8M9W0)
  aldehydo-D-ribose 5-phosphate + D-glyceraldehyde 3-phosphate + L-glutamine = pyridoxal 5'-phosphate + L-glutamate + phosphate + 3 H2O + H(+) [RHEA:31507]
